Organism: Methanofollis fontis. Proteins placed by automatic annotation (unreviewed entries).

Member: GTP 3',8-cyclase (EC 4.1.99.22). Genes: moaA (CUJ86_04885, A0A483CTQ3)
  GTP + AH2 + S-adenosyl-L-methionine = (8S)-3',8-cyclo-7,8-dihydroguanosine 5'-triphosphate + 5'-deoxyadenosine + L-methionine + A + H(+) [RHEA:49576]
Member: cyclic pyranopterin monophosphate synthase (EC 4.6.1.17). Genes: moaC (CUJ86_09975, A0A483CX47)
  (8S)-3',8-cyclo-7,8-dihydroguanosine 5'-triphosphate = cyclic pyranopterin phosphate + diphosphate [RHEA:49580]
Other members. Genes: CUJ86_10750 (A0A483CKP0), CUJ86_10745 (A0A483CNB2)

Pathway: molybdopterin biosynthesis (cofactor biosynthesis) in Methanofollis fontis.
